# Chlorocyclohexane and chlorobenzene degradation - Rhizobium acidisoli
KEGG pathway rad00361
Organism: Rhizobium acidisoli (Prokaryotes > Bacteria > Alphaproteobacteria > Rhizobium)
The steps and any description are KEGG's general ones. This genome's genes are matched to them by orthology.
Class: Metabolism > Xenobiotics biodegradation and metabolism

Reactions
  2-Chloromaleylacetate => 2-Maleylacetate. 2-Chloromaleylacetate + NADH <=> 2-Maleylacetate + NAD+ + Cl- (R05355, EC 1.3.1.32). Catalysed by maleylacetate reductase: CO657_29295.
  Benzene-1,2,4-triol => 2-Maleylacetate. Benzene-1,2,4-triol + Oxygen <=> 2-Maleylacetate (R03891, EC 1.13.11.37). Catalysed by hydroxyquinol 1,2-dioxygenase: CO657_29300.
  2,5-Dichloro-carboxymethylenebut-2-en-4-olide => 2,5-Dichloro-4-oxohex-2-enedioate. 2,5-Dichloro-carboxymethylenebut-2-en-4-olide + H2O <=> 2,5-Dichloro-4-oxohex-2-enedioate (R06835, EC 3.1.1.45). Catalysed by carboxymethylenebutenolidase: CO657_29165.
  2,5-Dichloro-4-oxohex-2-enedioate => 2-Chloro-3-oxoadipate. 2,5-Dichloro-4-oxohex-2-enedioate + 2 NADH + 2 H+ <=> 2-Chloro-3-oxoadipate + Hydrochloric acid + 2 NAD+ (R06848, EC 1.3.1.32). Catalysed by maleylacetate reductase: CO657_29295.
  Chloroacetic acid => Glycolate. Chloroacetic acid + H2O <=> Glycolate + Hydrochloric acid (R05287, EC 3.8.1.2). Catalysed by 2-haloacid dehalogenase: CO657_03420, CO657_24080, CO657_29090, CO657_33765.
  cis-2-Chloro-4-carboxymethylenebut-2-en-1,4-olide => 2-Chloromaleylacetate. cis-2-Chloro-4-carboxymethylenebut-2-en-1,4-olide + H2O <=> 2-Chloromaleylacetate (R05511, EC 3.1.1.45). Catalysed by carboxymethylenebutenolidase: CO657_29165.
  trans-4-Carboxymethylenebut-2-en-4-olide => 2-Maleylacetate. trans-4-Carboxymethylenebut-2-en-4-olide + H2O <=> 2-Maleylacetate (R06838, EC 3.1.1.45). Catalysed by carboxymethylenebutenolidase: CO657_29165.
  cis-4-Carboxymethylenebut-2-en-4-olide => 2-Maleylacetate. cis-4-Carboxymethylenebut-2-en-4-olide + H2O <=> 2-Maleylacetate (R03893, EC 3.1.1.45). Catalysed by carboxymethylenebutenolidase: CO657_29165.
  Protoanemonin => cis-Acetylacrylate. Protoanemonin + H2O <=> cis-Acetylacrylate (R05510, EC 3.1.1.45). Catalysed by carboxymethylenebutenolidase: CO657_29165.
  4-Chlorocatechol => 5-Chloro-2-hydroxymuconic semialdehyde. 4-Chlorocatechol + Oxygen <=> 5-Chloro-2-hydroxymuconic semialdehyde (R05406, EC 1.13.11.2). Catalysed by catechol 2,3-dioxygenase: CO657_04660.
  2,3,5-Trichlorodienelactone => 2,3,5-Trichloromaleylacetate. 2,3,5-Trichlorodienelactone + H2O <=> 2,3,5-Trichloromaleylacetate (R09136, EC 3.1.1.45). Catalysed by carboxymethylenebutenolidase: CO657_29165.
  2,3,5-Trichloromaleylacetate => 2,4-Dichloro-3-oxoadipate. 2,3,5-Trichloromaleylacetate + 2 NADH + 2 H+ <=> 2,4-Dichloro-3-oxoadipate + 2 NAD+ + Hydrochloric acid (R09137, EC 1.3.1.32). Catalysed by maleylacetate reductase: CO657_29295.
  2,3,5-Trichloromaleylacetate => 2,4-Dichloro-3-oxoadipate. 2,3,5-Trichloromaleylacetate + 2 NADPH + 2 H+ <=> 2,4-Dichloro-3-oxoadipate + 2 NADP+ + Hydrochloric acid (R09138, EC 1.3.1.32). Catalysed by maleylacetate reductase: CO657_29295.
